One subsystem of IMPORTMODELS (hanpo-GEM), a genome-scale metabolic model of Rhodotorula toruloides: 31 reactions and 19 genes.

1. 2-deoxy-D-arabino-heptulosonate 7-phosphate synthetase, EC 2.5.1.54
   D-erythrose 4-phosphate + H2O + phosphoenolpyruvate → 7-phospho-2-dehydro-3-deoxy-D-arabino-heptonic acid + phosphate  (mitochondrion)
   Genes: RHTO_02272 or RHTO_03757
   Note: Included by getModelFromHomology

2. 3-deoxy-D-arabino-heptulosonate 7-phosphate synthetase, EC 2.5.1.54
   D-erythrose 4-phosphate + H2O + phosphoenolpyruvate → 7-phospho-2-dehydro-3-deoxy-D-arabino-heptonic acid + phosphate  (cytoplasm)
   Genes: RHTO_02272 or RHTO_03757
   Note: Included by getModelFromHomology

3. 3-dehydroquinate synthase, EC 1.1.1.25, 2.5.1.19, 2.7.1.71, 4.2.1.10, 4.2.3.4
   7-phospho-2-dehydro-3-deoxy-D-arabino-heptonic acid → 3-dehydroquinate + phosphate  (cytoplasm)
   Genes: RHTO_01057
   Note: Included by getModelFromHomology

4. 3-dehydroquinate dehydratase, EC 1.1.1.25, 2.5.1.19, 2.7.1.71, 4.2.1.10, 4.2.3.4
   3-dehydroquinate → 3-dehydroshikimate + H2O  (cytoplasm)
   Genes: RHTO_01057
   Note: Included by getModelFromHomology

5. shikimate dehydrogenase, EC 1.1.1.25, 2.5.1.19, 2.7.1.71, 4.2.1.10, 4.2.3.4
   3-dehydroshikimate + H+ + NADPH → NADP(+) + shikimate  (cytoplasm)
   Genes: RHTO_01057
   Note: Included by getModelFromHomology

6. prephenate dehydrogenase (NADP), EC 1.3.1.13
   NADP(+) + prephenate → 3-(4-hydroxyphenyl)pyruvate + CO2 + NADPH  (cytoplasm)
   Genes: RHTO_05944
   Note: Included by getModelFromHomology

7. tyrosine transaminase, EC 2.6.1.39, 2.6.1.57
   3-(4-hydroxyphenyl)pyruvate + L-glutamate ⇌ 2-oxoglutarate + L-tyrosine  (cytoplasm)
   Genes: RHTO_00143 or RHTO_01136 or RHTO_07034
   Note: Identified by MENECO to produce biomass components

8. 2-aminoadipate transaminase, EC 2.6.1.39, 2.6.1.57, 2.6.1.7
   2-oxoadipic acid + L-glutamate ⇌ 2-oxoglutarate + L-2-aminoadipate  (cytoplasm)
   Genes: RHTO_07353
   Note: Included by getModelFromHomology

9. aspartate transaminase, EC 2.6.1.1
   2-oxoglutarate + L-aspartate ⇌ L-glutamate + oxaloacetate  (cytoplasm)
   Genes: RHTO_00425 or RHTO_01027
   Note: Included by getModelFromHomology

10. histidinol-phosphate transaminase, EC 2.6.1.9
   3-(imidazol-4-yl)-2-oxopropyl dihydrogen phosphate + L-glutamate → 2-oxoglutarate + L-histidinol phosphate  (cytoplasm)
   Genes: RHTO_06254
   Note: Included by getModelFromHomology

11. L-erythro-4-hydroxyglutamate:2-oxoglutarate aminotransferase, EC 2.6.1.1
   2-oxoglutarate + erythro-4-hydroxy-L-glutamic acid → 4-hydroxy-2-oxoglutarate + L-glutamate  (cytoplasm)
   Genes: RHTO_00425 or RHTO_01027
   Note: Included by getModelFromHomology

12. phenylalanine transaminase, EC 2.6.1.39, 2.6.1.57
   2-oxoglutarate + L-phenylalanine ⇌ keto-phenylpyruvate + L-glutamate  (cytoplasm)
   Genes: RHTO_00143 or RHTO_01136 or RHTO_07034
   Note: Identified by MENECO to produce biomass components

13. phenylalanine transaminase, EC 2.6.1.57, 2.6.1.7
   L-phenylalanine + pyruvate ⇌ keto-phenylpyruvate + L-alanine  (cytoplasm)
   Genes: RHTO_07034
   Note: Identified by MENECO to produce biomass components

14. tryptophan transaminase, EC 2.6.1.57, 2.6.1.7
   keto-phenylpyruvate + L-tryptophan → indole-3-pyruvate + L-phenylalanine  (cytoplasm)
   Genes: RHTO_07034
   Note: Identified by MENECO to produce biomass components

15. tyrosine transaminase, EC 2.6.1.57, 2.6.1.7
   3-(4-hydroxyphenyl)pyruvate + L-alanine ⇌ L-tyrosine + pyruvate  (cytoplasm)
   Genes: RHTO_07034
   Note: Identified by MENECO to produce biomass components

16. tryptophan transaminase, EC 2.6.1.39, 2.6.1.57
   2-oxoglutarate + L-tryptophan → indole-3-pyruvate + L-glutamate  (cytoplasm)
   Genes: RHTO_00143 or RHTO_01136 or RHTO_07034
   Note: Identified by MENECO to produce biomass components

17. shikimate kinase, EC 1.1.1.25, 2.5.1.19, 2.7.1.71, 4.2.1.10, 4.2.3.4
   ATP + shikimate → 3-phosphoshikimic acid + ADP + H+  (cytoplasm)
   Genes: RHTO_01057
   Note: Included by getModelFromHomology

18. 3-phosphoshikimate 1-carboxyvinyltransferase, EC 1.1.1.25, 2.5.1.19, 2.7.1.71, 4.2.1.10, 4.2.3.4
   3-phosphoshikimic acid + phosphoenolpyruvate → 5-O-(1-carboxyvinyl)-3-phosphoshikimic acid + phosphate  (cytoplasm)
   Genes: RHTO_01057
   Note: Included by getModelFromHomology

19. chorismate synthase, EC 4.2.3.5
   5-O-(1-carboxyvinyl)-3-phosphoshikimic acid → chorismate + phosphate  (cytoplasm)
   Genes: RHTO_05784
   Note: Included by getModelFromHomology

20. anthranilate synthase, EC 4.1.3.27
   chorismate + L-glutamine → anthranilate + H+ + L-glutamate + pyruvate  (cytoplasm)
   Genes: RHTO_02730 and RHTO_02564
   Note: Included by getModelFromHomology

21. anthranilate phosphoribosyltransferase, EC 2.4.2.18
   anthranilate + PRPP → diphosphate + N-(5-phospho-beta-D-ribosyl)anthranilate  (cytoplasm)
   Genes: RHTO_07763
   Note: Included by getModelFromHomology

22. phosphoribosylanthranilate isomerase, EC 5.3.1.24
   N-(5-phospho-beta-D-ribosyl)anthranilate → 1-(2-carboxyphenylamino)-1-deoxy-D-ribulose 5-phosphate  (cytoplasm)
   Genes: RHTO_02564
   Note: Identified from homology to Yarrowia lipolytica

23. indole-3-glycerol-phosphate synthase, EC 4.1.1.48, 4.1.3.27
   1-(2-carboxyphenylamino)-1-deoxy-D-ribulose 5-phosphate + H+ → 1-C-(indol-3-yl)glycerol 3-phosphate + CO2 + H2O  (cytoplasm)
   Genes: RHTO_02564
   Note: Included by getModelFromHomology

24. tryptophan synthase (indoleglycerol phosphate), EC 4.2.1.20
   1-C-(indol-3-yl)glycerol 3-phosphate + L-serine → glyceraldehyde 3-phosphate + H2O + L-tryptophan  (cytoplasm)
   Genes: RHTO_04213 or RHTO_04214
   Note: Included by getModelFromHomology

25. chorismate mutase, EC 5.4.99.5
   chorismate → prephenate  (cytoplasm)
   Genes: RHTO_03895
   Note: Included by getModelFromHomology

26. prephenate dehydratase, EC 4.2.1.51
   H+ + prephenate → CO2 + H2O + keto-phenylpyruvate  (cytoplasm)
   Genes: RHTO_03474
   Note: Included by getModelFromHomology

27. aspartate transaminase, EC 2.6.1.1
   L-glutamate + oxaloacetate → 2-oxoglutarate + L-aspartate  (mitochondrion)
   Genes: RHTO_01027
   Note: Included by getModelFromHomology

28. L-erythro-4-hydroxyglutamate:2-oxoglutarate aminotransferase, EC 2.6.1.1
   2-oxoglutarate + erythro-4-hydroxy-L-glutamic acid → 4-hydroxy-2-oxoglutarate + L-glutamate  (mitochondrion)
   Genes: RHTO_01027
   Note: Included by getModelFromHomology

29. aspartate transaminase, EC 2.6.1.1
   2-oxoglutarate + L-aspartate ⇌ L-glutamate + oxaloacetate  (peroxisome)
   Genes: RHTO_00425 or RHTO_01027
   Note: Included by getModelFromHomology

30. tyrosine transaminase, EC 2.6.1.1
   3-(4-hydroxyphenyl)pyruvate + L-glutamate → 2-oxoglutarate + L-tyrosine  (peroxisome)
   Genes: RHTO_00425 or RHTO_01027
   Note: Included by getModelFromHomology

31. L-erythro-4-hydroxyglutamate:2-oxoglutarate aminotransferase, EC 2.6.1.1
   2-oxoglutarate + erythro-4-hydroxy-L-glutamic acid → 4-hydroxy-2-oxoglutarate + L-glutamate  (peroxisome)
   Genes: RHTO_00425 or RHTO_01027
   Note: Included by getModelFromHomology

Genes: RHTO_07353, RHTO_02272, RHTO_03757, RHTO_01057, RHTO_07763, RHTO_02730, RHTO_02564, RHTO_00425, RHTO_01027, RHTO_03895, RHTO_05784, RHTO_06254, RHTO_00143, RHTO_01136, RHTO_07034, RHTO_03474, RHTO_05944, RHTO_04213, RHTO_04214

Subsystem: Phenylalanine, tyrosine and tryptophan biosynthesis